# Notch signaling pathway - Merops nubicus (carmine bee-eater)
KEGG pathway mnb04330
Organism: Merops nubicus (carmine bee-eater) (Eukaryotes > Animals > Birds > other Telluraves)
Projected from a reference pathway through KEGG orthologs, so not all of it need apply to this organism.
Class: Environmental Information Processing > Signal transduction

Interactions and regulation (reference wiring, genes placed by orthology)
  RFNG/MFNG activates and inhibits NOTCH2.
  NOTCH2 activates DTX3L.
  NOTCH2 is linked to RBPJL/RBPJ via Notch intracellular domain.
  RBPJL/RBPJ induces expression of 103769975 [HES5]/103780649 [HES5]/103780650 [HES5] and HEY1.
  RBPJL/RBPJ binds SNW1.
  DLL1 activates NOTCH2.
  JAG1/JAG2 activates and inhibits NOTCH2.
  ADAM17 activates NOTCH2.
  NUMB inhibits NOTCH2.
  ITCH inhibits NOTCH2 by ubiquitination.
  The complex of APH1A + PSEN1/PSEN2 + NCSTN activates NOTCH2.
  The complex of CREBBP/EP300/103774437 [PCAF] + MAML1 activates RBPJL/RBPJ.
  DVL1/103779406 [DVL] inhibits NOTCH2.
  SPEN inhibits RBPJL/RBPJ.
  The complex of HDAC2/HDAC1 + CTBP1/103768111 [CTBP] inhibits RBPJL/RBPJ.
  The complex of HDAC2/HDAC1 + TLE1/103774899 [GRO]/103775161 [GRO] inhibits RBPJL/RBPJ.
  The complex of HDAC2/HDAC1 + CIRSR inhibits RBPJL/RBPJ.
  ATXN1L/103781165 [ATXN1] inhibits RBPJL/RBPJ.

Genes
  DLL1 (103776749): delta-like protein 1 [K06051]
  JAG1 (103774826): protein jagged-1 [K06052]
  JAG2 (103775720): protein jagged-2 [K21635]
  RFNG (103777044): beta-1,3-N-acetylglucosaminyltransferase radical fringe [K05948; EC 2.4.1.222]
  MFNG (103778708): beta-1,3-N-acetylglucosaminyltransferase manic fringe [K05948; EC 2.4.1.222]
  NOTCH2 (103773979): neurogenic locus notch homolog protein 2 [K20994]
  RBPJL (103776969): recombining binding protein suppressor of hairless-like protein [K06053]
  RBPJ (103782114): recombining binding protein suppressor of hairless [K06053]
  103769975: transcription factor HES-5-like [K06055]
  103780649: transcription factor HES-5-like [K06055]
  103780650: transcription factor HES-5-like [K06055]
  HEY1 (103771082): hairy/enhancer-of-split related with YRPW motif protein 1 [K09091]
  DVL1 (103770681): segment polarity protein dishevelled homolog DVL-1 [K02353]
  103779406: segment polarity protein dishevelled homolog DVL-3 [K02353]
  NUMB (103777490): protein numb homolog [K06057]
  ITCH (103775855): E3 ubiquitin-protein ligase Itchy homolog isoform X1 [K05632; EC 2.3.2.26]
  DTX3L (103771920): E3 ubiquitin-protein ligase DTX3L [K06058; EC 2.3.2.27]
  ADAM17 (103776199): disintegrin and metalloproteinase domain-containing protein 17 [K06059; EC 3.4.24.86]
  PSEN1 (103770591): LOW QUALITY PROTEIN: presenilin-1 [K04505; EC 3.4.23.-]
  PSEN2 (103772536): presenilin-2 [K04522; EC 3.4.23.-]
  NCSTN (103780884): nicastrin [K06171]
  APH1A (103769083): gamma-secretase subunit APH-1A [K06172]
  MAML1 (103770358): mastermind-like protein 1 [K06061]
  CREBBP (103769267): CREB-binding protein [K04498; EC 2.3.1.48]
  EP300 (103771025): histone acetyltransferase p300 [K04498; EC 2.3.1.48]
  103774437: histone acetyltransferase KAT2B [K06062; EC 2.3.1.48]
  SNW1 (103772557): SNW domain-containing protein 1 [K06063]
  103768111: C-terminal-binding protein 1 isoform X1 [K04496; EC 1.1.1.428]
  CTBP1 (103770340): C-terminal-binding protein 1 [K04496; EC 1.1.1.428]
  103774899: LOW QUALITY PROTEIN: transducin-like enhancer protein 2 [K04497]
  103775161: transducin-like enhancer protein 4 [K04497]
  TLE1 (103782196): transducin-like enhancer protein 1 [K04497]
  CIRSR (103774839): corepressor interacting with RBPJ 1 [K06066]
  SPEN (103775619): msx2-interacting protein [K25100]
  HDAC2 (103768766): histone deacetylase 2 [K06067; EC 3.5.1.98]
  HDAC1 (103778875): histone deacetylase 1 [K06067; EC 3.5.1.98]
  ATXN1L (103781067): ataxin-1-like [K23616]
  103781165: ataxin-1-like [K23616]
